A KEGG organism pathway
Organism: Frederiksenia canicola (Prokaryotes > Bacteria > other Gammaproteobacteria > Frederiksenia)
Projected from a reference pathway through KEGG orthologs, so not all of it need apply to this organism.

## Reactions
  Phenylpyruvate <=> L-Phenylalanine. L-Phenylalanine + 2-Oxoglutarate <=> Phenylpyruvate + L-Glutamate (R00694, EC 2.6.1.1, 2.6.1.9). Catalysed by aspartate aminotransferase: A4G17_07445; histidinol-phosphate aminotransferase: A4G17_00900, A4G17_07540.

Name of this pathway: Phenylalanine metabolism - Frederiksenia canicola
KEGG pathway fcl00360
Class: Metabolism > Amino acid metabolism
